# Protein modification > lipidation > glycophosphatidylinositol (GPI) anchor addition > GPI pre-assembly > phosphoethanolamine transferase-I (PIG-N)

Organism: Brassica oleracea
Source: MapMan bin assignment (PLAZA 5.0)

Genes assigned to this bin (1):
- BolC5t35145H

Identifier: 18.3.4.1.6
Parent bin: Protein modification > lipidation > glycophosphatidylinositol (GPI) anchor addition > GPI pre-assembly
